Organism: Panurus biarmicus. Proteins placed by automatic annotation (unreviewed entries).

Sub-pathway: UMP from uridine
Step 1 of 1: uridine/cytidine kinase (EC 2.7.1.48). Genes: Uckl1_0 (PANBIA_R10981, A0A7K6M3A2)
  uridine + ATP = UMP + ADP + H(+) [RHEA:16825]
  cytidine + ATP = CMP + ADP + H(+) [RHEA:24674]
Step 1 of 1: uridine/cytidine kinase (EC 2.7.1.48). Genes: Uck2 (PANBIA_R04216, A0A7K6LZ96), Uck1 (PANBIA_R08610, A0A7K6M3S4), Uckl1_1 (PANBIA_R09798, A0A7K6MDB9)
  cytidine + ATP = CMP + ADP + H(+) [RHEA:24674]
  uridine + ATP = UMP + ADP + H(+) [RHEA:16825]

Sub-pathway: uracil from uridine (phosphorylase route)
Step 1 of 1: uridine phosphorylase (EC 2.4.2.3); pyrimidine-nucleoside phosphorylase (EC 2.4.2.2). Genes: Upp1 (PANBIA_R00076, A0A7K6MMQ4), Upp2 (PANBIA_R09101, A0A7K6MRC8)
  uridine + phosphate = alpha-D-ribose 1-phosphate + uracil [RHEA:24388]

Pathway: UMP biosynthesis via salvage pathway (pyrimidine metabolism) in Panurus biarmicus.
